Protein translocation > peroxisome > importomer translocation system > receptor monoubiquitination system > ubiquitin ligase component Pex12
Oryza sativa Japonica Group, MapMan bin assignment (MapMan store resource 541)

Identifier: 23.4.1.3.2
Parent bin: Protein translocation > peroxisome > importomer translocation system > receptor monoubiquitination system

Genes assigned to this bin (1):
- LOC4348849 (peroxisome biogenesis protein 12)
